Pathway: Biosynthesis of various plant secondary metabolites - Aliarcobacter lanthieri
KEGG pathway alan00999
Organism: Aliarcobacter lanthieri (Prokaryotes > Bacteria > Campylobacterota > Aliarcobacter)
Projected from a reference pathway through KEGG orthologs, so not all of it need apply to this organism.
Class: Metabolism > Biosynthesis of other secondary metabolites

Reactions:
- L-Methionine => S-Adenosyl-L-methionine. Orthophosphate + Diphosphate + S-Adenosyl-L-methionine <=> ATP + L-Methionine + H2O (R00177, EC 2.5.1.6). Catalysed by S-adenosylmethionine synthetase: metK (ALANTH_0490).
- 3-Dehydroshikimate => 3,5-Dehydroshikimate. 3-Dehydroshikimate + NADP+ <=> 3,5-Dehydroshikimate + NADPH + H+ (R12885, EC 1.1.1.25). Catalysed by shikimate dehydrogenase: aroE (ALANTH_1188).
